Organism: Eremothecium cymbalariae DBVPG#7215. Proteins placed by automatic annotation (unreviewed entries).

Member: tRNA 4-demethylwyosine synthase (AdoMet-dependent) (EC 4.1.3.44). Genes: Ecym_2196 (G8JP40)
  N(1)-methylguanosine(37) in tRNA(Phe) + pyruvate + S-adenosyl-L-methionine = 4-demethylwyosine(37) in tRNA(Phe) + 5'-deoxyadenosine + L-methionine + CO2 + H2O [RHEA:36347]

Pathway: wybutosine-tRNA(Phe) biosynthesis (trna modification) in Eremothecium cymbalariae DBVPG#7215.
